# RNA processing > ribonuclease activities > RNA-dependent RNase P complex

Organism: Davidia involucrata
Source: MapMan bin assignment (PLAZA 5.0)

RNA processing > ribonuclease activities > RNA-dependent RNase P complex > component POP1 (3):
Dinv10116 Dinv10117 Dinv37509

RNA processing > ribonuclease activities > RNA-dependent RNase P complex > component RPP38/POP3 (1):
Dinv12080

RNA processing > ribonuclease activities > RNA-dependent RNase P complex > component RPP29/POP4 (3):
Dinv08367 Dinv35712 Dinv37257

RNA processing > ribonuclease activities > RNA-dependent RNase P complex > component RPP14/POP5 (1):
Dinv17279

RNA processing > ribonuclease activities > RNA-dependent RNase P complex > component RPP25/POP6 or RPP20/POP7 (8):
- Dinv19217
- Dinv31885
- Dinv19444
- Dinv39552
- Dinv04665
- Dinv41055
- Dinv38262
- Dinv25884

RNA processing > ribonuclease activities > RNA-dependent RNase P complex > component RPP21 (1):
Dinv38945

Identifier: 16.6.3
Parent bin: RNA processing > ribonuclease activities
Child terms with annotated genes: RNA processing > ribonuclease activities > RNA-dependent RNase P complex > component POP1 (3); RNA processing > ribonuclease activities > RNA-dependent RNase P complex > component RPP38/POP3 (1); RNA processing > ribonuclease activities > RNA-dependent RNase P complex > component RPP29/POP4 (3); RNA processing > ribonuclease activities > RNA-dependent RNase P complex > component RPP14/POP5 (1); RNA processing > ribonuclease activities > RNA-dependent RNase P complex > component RPP25/POP6 or RPP20/POP7 (8); RNA processing > ribonuclease activities > RNA-dependent RNase P complex > component RPP21 (1)
